Organism: Naegleria fowleri. Proteins placed by automatic annotation (unreviewed entries).

Sub-pathway: alpha-D-mannose 1-phosphate from D-fructose 6-phosphate
Step 1 of 2: mannose-6-phosphate isomerase (EC 5.3.1.8). Genes: FDP41_011911 (A0A6A5C8F9)
  D-mannose 6-phosphate = D-fructose 6-phosphate [RHEA:12356]

Not placed at a step:
Other members. Genes: FDP41_004882 (A0A6A5BH32)

Pathway: GDP-alpha-D-mannose biosynthesis (nucleotide-sugar biosynthesis) in Naegleria fowleri.
